2-deoxy-D-ribose 1-phosphate degradation in Mycobacterium nonchromogenicum

Class: Carbohydrate degradation. Proteins placed by automatic annotation (unreviewed entries).

Sub-pathway: D-glyceraldehyde 3-phosphate and acetaldehyde from 2-deoxy-alpha-D-ribose 1-phosphate
Step 2 of 2: deoxyribose-phosphate aldolase (EC 4.1.2.4). Genes: deoC (AWC18_06330, A0A1X1ZHQ0)
  2-deoxy-D-ribose 5-phosphate = D-glyceraldehyde 3-phosphate + acetaldehyde [RHEA:12821]
